Tetrahydrofolate interconversion in Oleidesulfovibrio alaskensis G20

Class: One-carbon metabolism. Proteins placed by automatic annotation (unreviewed entries).

Member: methylenetetrahydrofolate reductase (NADH) (EC 1.5.1.54); methylenetetrahydrofolate reductase [NAD(P)H] (EC 1.5.1.20). Genes: Dde_2525 (Q30YC4)
  (6S)-5-methyl-5,6,7,8-tetrahydrofolate + NAD(+) = (6R)-5,10-methylene-5,6,7,8-tetrahydrofolate + NADH + H(+) [RHEA:19821]
